DTMP biosynthesis via salvage pathway in Hoeflea phototrophica DFL-43

Class: Pyrimidine metabolism. Proteins placed by automatic annotation (unreviewed entries).

Sub-pathway: dTMP from thymine
Step 1 of 2: thymidine phosphorylase (EC 2.4.2.4); pyrimidine-nucleoside phosphorylase (EC 2.4.2.2). Genes: deoA (HPDFL43_19422, A9CVM2)
  thymidine + phosphate = 2-deoxy-alpha-D-ribose 1-phosphate + thymine [RHEA:16037]
